# RNA biosynthesis > RNA polymerase II-dependent transcription > transcription initiation > TFIIh basal transcription factor complex > core module > component RAD3/XPD

Organism: Solanum lycopersicum
Source: MapMan bin assignment (PLAZA 5.0)

Genes assigned to this bin (1):
- LOC101255497 (general transcription and DNA repair factor IIH helicase subunit XPD)

Identifier: 15.3.3.5.1.1
Parent bin: RNA biosynthesis > RNA polymerase II-dependent transcription > transcription initiation > TFIIh basal transcription factor complex > core module
